L-proline biosynthesis in Luteimonas aestuarii

Class: Amino-acid biosynthesis. Proteins placed by automatic annotation (unreviewed entries).

Sub-pathway: L-glutamate 5-semialdehyde from L-glutamate
Step 1 of 2: glutamate 5-kinase (EC 2.7.2.11). Genes: proB (E2F46_13915, A0A4V3ALE3)
  L-glutamate + ATP = L-glutamyl 5-phosphate + ADP [RHEA:14877]
Step 2 of 2: glutamate-5-semialdehyde dehydrogenase (EC 1.2.1.41). Genes: proA (E2F46_13920, A0A4R5TQA2)
  L-glutamate 5-semialdehyde + phosphate + NADP(+) = L-glutamyl 5-phosphate + NADPH + H(+) [RHEA:19541]

Sub-pathway: L-proline from L-glutamate 5-semialdehyde
Step 1 of 1: pyrroline-5-carboxylate reductase (EC 1.5.1.2). Genes: proC (E2F46_04185, A0A4R5U1F6)
  L-proline + NAD(+) = (S)-1-pyrroline-5-carboxylate + NADH + 2 H(+) [RHEA:14105]
  L-proline + NADP(+) = (S)-1-pyrroline-5-carboxylate + NADPH + 2 H(+) [RHEA:14109]
